Ribosome 30S subunit in Candidatus Desulfofervidus auxilii HS1

Genome GCF_001577525.1 (Thermodesulfobacteriota); 20 of 21 orthologous groups present.

- RpsA, Ribosomal protein S1 (COG0539): HS1_RS09235 (WP_082757762.1, 796 aa)
- RpsB, Ribosomal protein S2 (COG0052): HS1_RS10630 (WP_066065134.1, 263 aa)
- RpsD, Ribosomal protein S4 or related protein (COG0522): HS1_RS02320 (WP_066060554.1, 208 aa)
- RpsE, Ribosomal protein S5 (COG0098): HS1_RS02370 (WP_066060563.1, 153 aa)
- RpsF, Ribosomal protein S6 (COG0360): HS1_RS06910 (WP_066062809.1, 112 aa)
- RpsG, Ribosomal protein S7 (COG0049): HS1_RS02475 (WP_066060582.1, 156 aa)
- RpsH, Ribosomal protein S8 (COG0096): HS1_RS02385 (WP_066060565.1, 133 aa)
- RpsI, Ribosomal protein S9 (COG0103): HS1_RS02995 (WP_066060758.1, 129 aa)
- RpsJ, Ribosomal protein S10 (COG0051): HS1_RS02460 (WP_156469490.1, 102 aa)
- RpsK, Ribosomal protein S11 (COG0100): HS1_RS02325 (WP_066060555.1, 128 aa)
- RpsL, Ribosomal protein S12 (COG0048): HS1_RS02480 (WP_066060583.1, 123 aa)
- RpsM, Ribosomal protein S13 (COG0099): HS1_RS02330 (WP_066060556.1, 127 aa)
- RpsN, Ribosomal protein S14 (COG0199): HS1_RS02390 (WP_066060566.1, 61 aa)
- RpsO, Ribosomal protein S15P/S13E (COG0184): HS1_RS09985 (WP_066064776.1, 89 aa)
- RpsP, Ribosomal protein S16 (COG0228): HS1_RS12625 (WP_066066279.1, 80 aa)
- RpsQ, Ribosomal protein S17 (COG0186): HS1_RS02410 (WP_066060570.1, 85 aa)
- RpsR, Ribosomal protein S18 (COG0238): HS1_RS06915 (WP_066062813.1, 86 aa)
- RpsS, Ribosomal protein S19 (COG0185): HS1_RS02435 (WP_066060575.1, 97 aa)
- RpsT, Ribosomal protein S20 (COG0268): HS1_RS08940 (WP_066064160.1, 94 aa)
- RpsU, Ribosomal protein S21 (COG0828): HS1_RS11885 (WP_066065835.1, 70 aa)
Not found in this genome: RpsC (COG0092)
